MapMan bin: Cell wall organisation > pectin > modification and degradation > polygalacturonase activities > polygalacturonase (QRT3)
Species: Oryza sativa Kitaake
Database: MapMan bin assignment (PLAZA 5.0)
Identifier: 21.3.5.1.2
Parent bin: Cell wall organisation > pectin > modification and degradation > polygalacturonase activities

Genes assigned to this bin (1):
- OsKitaake04g258700
